A KEGG organism pathway
Organism: Deinococcus sonorensis (Prokaryotes > Bacteria > Deinococcota > Deinococcus)
The steps and any description are KEGG's general ones. This genome's genes are matched to them by orthology.
Only part of this genome's gene assignments is listed here.

Reactions
* Lactosylceramide => Glucosylceramide. Lactosylceramide + H2O <=> Glucosylceramide + D-Galactose (R03355, EC 3.2.1.23). Catalysed by beta-galactosidase: ABOD76_17765.

Name of this pathway: Sphingolipid metabolism - Deinococcus sonorensis
KEGG pathway dsc00600
Class: Metabolism > Lipid metabolism
